# Degradation of flavonoids - Pseudoalteromonas agarivorans
KEGG pathway paga00946
Organism: Pseudoalteromonas agarivorans (Prokaryotes > Bacteria > other Gammaproteobacteria > Pseudoalteromonas)
Projected from a reference pathway through KEGG orthologs, so not all of it need apply to this organism.
Class: Metabolism > Biosynthesis of other secondary metabolites

[Reactions]
  Daidzin => Daidzein. Daidzin + H2O <=> Daidzein + beta-D-Glucose (R13051, EC 3.2.1.21). Catalysed by beta-glucosidase: bglX (PAGA_a1645); beta-glucosidase: bglB (PAGA_a1642).
  Genistin => Genistein. Genistin + H2O <=> Genistein + beta-D-Glucose (R13052, EC 3.2.1.21). Catalysed by beta-glucosidase: bglX; beta-glucosidase: bglB.
  Isoquercitrin => Quercetin. Isoquercitrin + H2O <=> Quercetin + beta-D-Glucose (R13065, EC 3.2.1.21). Catalysed by beta-glucosidase: bglX; beta-glucosidase: bglB.
  Naringenin 7-O-beta-D-glucoside => Naringenin. Naringenin 7-O-beta-D-glucoside + H2O <=> Naringenin + beta-D-Glucose (R13081, EC 3.2.1.21). Catalysed by beta-glucosidase: bglX; beta-glucosidase: bglB.
